Organism: Boechera stricta
Source: BstrictaCyc enzyme list, placed on PMN pathways by enzyme name (computationally predicted pathway/genome database)

Reactions in order:
1. prenyl diphosphate <=> 3-methylbut-3-en-1-yl diphosphate (EC 5.3.3.2)
   enzyme: isopentenyl-diphosphate Delta-isomerase, encoded by Bostr.20129s0409, Bostr.1460s0196, Bostr.2902s0378
2. prenyl diphosphate + 3-methylbut-3-en-1-yl diphosphate => geranyl diphosphate + diphosphate (EC 2.5.1.1)
   enzyme: geranyl diphosphate synthase, encoded by Bostr.7867s1538, Bostr.14419s0069, Bostr.12494s0001, Bostr.30275s0174, Bostr.26675s0218, Bostr.28243s0006, Bostr.27895s0114, Bostr.23794s0643, Bostr.25542s0031, Bostr.19424s0642, Bostr.19424s0641
3. geranyl diphosphate + 3-methylbut-3-en-1-yl diphosphate => (2E,6E)-farnesyl diphosphate + diphosphate (EC 2.5.1.10)
   enzyme: farnesyl diphosphate synthase, encoded by Bostr.7867s1538, Bostr.14419s0069, Bostr.12494s0001, Bostr.30275s0174, Bostr.26675s0218, Bostr.28243s0006, Bostr.27895s0114, Bostr.25542s0031, Bostr.19424s0642, Bostr.19424s0641
   follows step 1
4. (2E,6E)-farnesyl diphosphate + 3-methylbut-3-en-1-yl diphosphate => geranylgeranyl diphosphate + diphosphate (EC 2.5.1.29)
   enzyme: geranylgeranyl diphosphate synthase, encoded by Bostr.7867s1538, Bostr.12494s0001, Bostr.26675s0218, Bostr.27895s0114, Bostr.25542s0031, Bostr.20129s0285, Bostr.19424s0642, Bostr.7128s0313, Bostr.19424s0641
5. H+ + pyruvate + D-glyceraldehyde 3-phosphate => 1-deoxy-D-xylulose 5-phosphate + CO2 (EC 2.2.1.7)
   enzyme: 1-deoxy-D-xylulose-5-phosphate synthase, encoded by Bostr.19424s0498, Bostr.0597s0189, Bostr.20055s0099
6. 1-deoxy-D-xylulose 5-phosphate + NADPH + H+ => 2-C-methyl-D-erythritol 4-phosphate + NADP+ (EC 1.1.1.267)
   enzyme: 1-deoxy-D-xylulose 5-phosphate reductoisomerase, encoded by Bostr.7155s0001
7. H+ + 2-C-methyl-D-erythritol 4-phosphate + CTP => 4-(cytidine 5'-diphospho)-2-C-methyl-D-erythritol + diphosphate (EC 2.7.7.60)
   enzyme: 2-C-methyl-D-erythritol 4-phosphate cytidylyltransferase, encoded by Bostr.0556s0074
8. 4-(cytidine 5'-diphospho)-2-C-methyl-D-erythritol + ATP => H+ + 2-phospho-4-(cytidine 5'-diphospho)-2-C-methyl-D-erythritol + ADP (EC 2.7.1.148)
   enzyme: 4-(cytidine 5'-diphospho)-2-C-methyl-D-erythritol kinase, encoded by Bostr.29505s0023
9. 2-phospho-4-(cytidine 5'-diphospho)-2-C-methyl-D-erythritol => 2-C-methyl-D-erythritol-2,4-cyclodiphosphate + CMP (EC 4.6.1.12)
   enzyme: 2-C-methyl-D-erythritol 2,4-cyclodiphosphate synthase, encoded by Bostr.29223s0137
10. 2-C-methyl-D-erythritol-2,4-cyclodiphosphate + a reduced flavodoxin => (E)-4-hydroxy-3-methylbut-2-en-1-yl diphosphate + an oxidized flavodoxin + H2O + H+ (EC 1.17.7.3)
   no enzyme is linked to this step in the database
11. (E)-4-hydroxy-3-methylbut-2-en-1-yl diphosphate + 2 reduced ferredoxin [iron-sulfur] cluster + 2 H+ => 3-methylbut-3-en-1-yl diphosphate + 2 oxidized ferredoxin [iron-sulfur] cluster + H2O (EC 1.17.7.4)
   enzyme: isopentenyl-diphosphate:NAD(P)+ oxidoreductase, encoded by Bostr.7867s1287
12. (E)-4-hydroxy-3-methylbut-2-en-1-yl diphosphate + 2 reduced ferredoxin [iron-sulfur] cluster + 2 H+ => prenyl diphosphate + 2 oxidized ferredoxin [iron-sulfur] cluster + H2O (EC 1.17.7.4)
   enzyme: dimethylallyl-diphosphate:NAD(P)+ oxidoreductase, encoded by Bostr.7867s1287
   follows step 10

Genes (24): Bostr.20129s0409, Bostr.1460s0196, Bostr.2902s0378, Bostr.7867s1538, Bostr.14419s0069, Bostr.12494s0001, Bostr.30275s0174, Bostr.26675s0218, Bostr.28243s0006, Bostr.27895s0114, Bostr.23794s0643, Bostr.25542s0031, Bostr.19424s0642, Bostr.19424s0641, Bostr.20129s0285, Bostr.7128s0313, Bostr.19424s0498, Bostr.0597s0189, Bostr.20055s0099, Bostr.7155s0001, Bostr.0556s0074, Bostr.29505s0023, Bostr.29223s0137, Bostr.7867s1287

This is the pathway superpathway of geranylgeranyl diphosphate biosynthesis II (via MEP)

Identifier: PWY-5121
Synonyms: GGPP biosynthesis II (plastidic)
Pathway class: Diterpenoid Biosynthesis; Geranylgeranyl Diphosphate Biosynthesis
Sub-pathways: geranylgeranyl diphosphate biosynthesis; trans, trans-farnesyl diphosphate biosynthesis; methylerythritol phosphate pathway I
Evidence in the reference record: computational

Summary (from the reference record of this pathway):
Geranylgeranyl diphosphate (also known as geranylgeranyl pyrophosphate, or GGPP) is a crucial compound involved in the biosynthesis of a number of classes of metabolites and geranylgeranyl diphosphate is also used in posttranslational modifications of proteins (geranylgeranylation) which is important for membrane adhesion as well as the function of some proteins [PMID 11500541, 16183844]. In Arabidopsis, GGPP can be made in the cytosol, via mevalonate (shown in superpathway of geranylgeranyldiphosphate biosynthesis I (via mevalonate)) or in the plastid, via MEP, (depicted in this pathway). The GGPP made in these different locations has different fates. In plants, cytosolic GGPP is mainly used in the geranylgeranylation of proteins [PMID 12427975]. The GGPP synthesized in the plastids is an intermediate in the biosynthesis of essentail compounds such as chlorophylls, carotenoids, tocopherols, plastoquinones, and gibberellins [PMID 12427975], as well as a variety of secondary metabolites. GGPP may be synthesized from (2E,6E)-farnesyl diphosphate either by dedicated enzymes, such as the farnesyltranstransferase of Saccharomyces cerevisiae S288C, or by the action of polyprenyl transferases such as the solanesyl diphosphate synthase from Rhodobacter capsulatus or octaprenyl diphosphate synthase from Escherichia coli K12. It should be noted that the building blocks for (2E,6E)-farnesyl diphosphate are synthesized in different organisms by different pathways. While most eukaryotes and some bacteria use the mevalonate pathway I, most bacteria, as well as green algae utilize the methylerythritol phosphate pathway I (as described in the two superpathways superpathway of geranylgeranyldiphosphate biosynthesis I (via mevalonate) and superpathway of geranylgeranyl diphosphate biosynthesis II (via MEP)).
